Carbohydrate-active enzymes of one genome, by CAZy family (locus or protein name [GenBank protein]).
Glycoside Hydrolases (GH) in 50 proteins; GlycosylTransferases (GT) in 42 proteins; Carbohydrate Esterases (CE) in 6 proteins; Carbohydrate-Binding Modules (CBM) in 8 proteins

GH1
  CNQ56_05580 [ATB71972.1]
  CNQ56_13160 [ATB73330.1]
  CNQ56_06490 [ATB75622.1]
GH2
  CNQ56_19660 (LacZ) [ATB74491.1]
  CNQ56_03715 [ATB71654.1]
  CNQ56_12550 [ATB73219.1]
GH3
  CNQ56_09315 [ATB72655.1]
  CNQ56_15675 [ATB73779.1]
GH4
  CNQ56_23395 [ATB75149.1]
  CNQ56_11925 [ATB73102.1]
  CNQ56_00310 [ATB71033.1]
GH8
  CNQ56_01300 [ATB71214.1]
GH13
  CNQ56_10850 [ATB72907.1]
  CNQ56_22730 (TreC) [ATB75029.1]
  CNQ56_01045 [ATB71171.1]
GH23
  CNQ56_15265 [ATB73706.1]
  CNQ56_21555 [ATB75746.1]
  CNQ56_07175 [ATB72256.1]
  CNQ56_05210 [ATB71904.1]
GH23+CBM50+CBM50
  CNQ56_20380 [ATB74618.1]
GH24
  CNQ56_12890 [ATB73283.1]
  CNQ56_14225 [ATB73526.1]
GH25
  CNQ56_09475 [ATB72685.1]
GH31
  CNQ56_25070 [ATB75446.1]
  CNQ56_00540 [ATB71075.1]
  CNQ56_17205 [ATB74055.1]
GH32
  CNQ56_08130 [ATB72433.1]
  CNQ56_05160 [ATB71895.1]
GH36
  CNQ56_05170 [ATB71897.1]
  CNQ56_04755 [ATB71836.1]
GH37
  CNQ56_15220 (TreA) [ATB73697.1]
  CNQ56_01375 (TreF) [ATB71226.1]
GH63
  CNQ56_03695 [ATB71650.1]
GH73
  CNQ56_15815 (FlgJ) [ATB73807.1]
GH77
  CNQ56_02040 [ATB71347.1]
GH102
  CNQ56_05945 [ATB72037.1]
GH103
  CNQ56_06565 [ATB72154.1]
GH104
  CNQ56_24725 [ATB75381.1]
GH127
  CNQ56_00970 [ATB71156.1]
GH186
  CNQ56_15990 (MdoG) [ATB75704.1]
  CNQ56_13830 (MdoD) [ATB73452.1]
GHnc
  CNQ56_01050 [ATB71172.1]
  CNQ56_27445 [ATB76021.1]
  CNQ56_26600 [ATB75881.1]
  CNQ56_26080 [ATB75804.1]
  CNQ56_15725 [ATB73789.1]
GT2
  CNQ56_09695 [ATB72727.1]
  CNQ56_09715 [ATB72731.1]
  CNQ56_09835 [ATB72751.1]
  CNQ56_08630 [ATB72527.1]
  CNQ56_15985 [ATB73839.1]
  CNQ56_16110 (PgaC) [ATB73858.1]
  CNQ56_01290 (BcsA) [ATB71212.1]
  CNQ56_00780 [ATB71121.1]
  CNQ56_19575 [ATB74477.1]
  CNQ56_09850 [ATB72754.1]
GT4
  CNQ56_09845 [ATB72753.1]
  CNQ56_09770 (WcaL) [ATB72742.1]
  CNQ56_00715 [ATB71108.1]
  CNQ56_09705 (WcaC) [ATB72729.1]
  CNQ56_09740 (WcaI) [ATB72736.1]
GT5
  CNQ56_01970 [ATB71335.1]
GT8
  CNQ56_00740 [ATB71113.1]
  CNQ56_00725 [ATB71110.1]
  CNQ56_00730 [ATB71111.1]
GT9
  CNQ56_00760 [ATB71117.1]
  CNQ56_00710 [ATB71107.1]
  CNQ56_00755 [ATB71116.1]
GT19
  CNQ56_20530 [ATB74641.1]
GT20
  CNQ56_11040 [ATB72939.1]
GT25
  CNQ56_00745 [ATB71114.1]
GT26
  CNQ56_25530 [ATB75524.1]
GT28
  CNQ56_21010 (MurG) [ATB74731.1]
GT30
  CNQ56_00705 [ATB71106.1]
GT35
  CNQ56_02035 [ATB71346.1]
  CNQ56_01975 [ATB71336.1]
GT51
  CNQ56_03050 [ATB71532.1]
  CNQ56_07370 [ATB72294.1]
  CNQ56_20700 (MrcB) [ATB74673.1]
  CNQ56_02170 [ATB71372.1]
GT56
  CNQ56_25540 [ATB75526.1]
GT83
  CNQ56_08615 [ATB72524.1]
GT107+GT107
  CNQ56_04425 [ATB71785.1]
GT119
  CNQ56_18190 [ATB74225.1]
  CNQ56_21015 [ATB74732.1]
GT120
  CNQ56_25535 [ATB75525.1]
GT121
  CNQ56_00750 [ATB71115.1]
GT122
  CNQ56_09840 [ATB72752.1]
CE4+GH153
  CNQ56_16105 (PgaB) [ATB73857.1]
CE8
  CNQ56_17480 [ATB74106.1]
CE9
  CNQ56_18025 [ATB74200.1]
  CNQ56_03410 (NagA) [ATB71599.1]
CE11
  CNQ56_20980 (LpxC) [ATB74725.1]
CEnc
  CNQ56_22075 [ATB74928.1]
CBM34+GH13
  CNQ56_19370 [ATB74438.1]
CBM48+GH13
  CNQ56_01960 [ATB71333.1]
  CNQ56_01955 [ATB71332.1]
CBM50
  CNQ56_05770 [ATB72008.1]
  CNQ56_06320 [ATB72109.1]
  CNQ56_06760 [ATB72188.1]
  CNQ56_11235 [ATB72975.1]

Name of this entry: Escherichia coli 746.